Organism: Selaginella moellendorffii
Source: MapMan bin assignment (PLAZA 5.0)

Genes assigned to this bin (2):
- SMO172G0047
- SMO174G0144

MapMan bin: Carbohydrate metabolism > trehalose metabolism > trehalose-6-phosphate phosphatase
Identifier: 3.3.2
Parent bin: Carbohydrate metabolism > trehalose metabolism
